Pathway: Fatty acid degradation - Novosphingobium aromaticivorans
KEGG pathway nar00071
Organism: Novosphingobium aromaticivorans (Prokaryotes > Bacteria > Alphaproteobacteria > Novosphingobium)
Genes are placed on KEGG's reference pathway by orthology. The organism may not use every step.
Class: Metabolism > Lipid metabolism

Reactions:
- Palmitoyl-CoA => trans-Hexadec-2-enoyl-CoA. Palmitoyl-CoA + FAD <=> trans-Hexadec-2-enoyl-CoA + FADH2 (R01279, EC 1.3.8.7, 1.3.8.8). Catalysed by acyl-CoA dehydrogenase: Saro_2511, Saro_1705, Saro_0282, Saro_0996, Saro_1221, Saro_3625; long-chain-acyl-CoA dehydrogenase: Saro_0132.
- trans-Hexadec-2-enoyl-CoA <=> (S)-3-Hydroxyhexadecanoyl-CoA. (S)-3-Hydroxyhexadecanoyl-CoA <=> trans-Hexadec-2-enoyl-CoA + H2O (R04738, EC 4.2.1.17). Catalysed by enoyl-CoA hydratase: Saro_0860.
- Tetradecanoyl-CoA => trans-Tetradec-2-enoyl-CoA. Tetradecanoyl-CoA + FAD <=> trans-Tetradec-2-enoyl-CoA + FADH2 (R03990, EC 1.3.8.7, 1.3.8.8). Catalysed by acyl-CoA dehydrogenase: Saro_2511, Saro_1705, Saro_0282, Saro_0996, Saro_1221, Saro_3625; long-chain-acyl-CoA dehydrogenase: Saro_0132.
- trans-Tetradec-2-enoyl-CoA <=> (S)-3-Hydroxytetradecanoyl-CoA. (S)-3-Hydroxytetradecanoyl-CoA <=> trans-Tetradec-2-enoyl-CoA + H2O (R04740, EC 4.2.1.17). Catalysed by enoyl-CoA hydratase: Saro_0860.
- Lauroyl-CoA => 2-trans-Dodecenoyl-CoA. Lauroyl-CoA + FAD <=> 2-trans-Dodecenoyl-CoA + FADH2 (R03857, EC 1.3.8.7, 1.3.8.8). Catalysed by acyl-CoA dehydrogenase: Saro_2511, Saro_1705, Saro_0282, Saro_0996, Saro_1221, Saro_3625; long-chain-acyl-CoA dehydrogenase: Saro_0132.
- 2-trans-Dodecenoyl-CoA <=> (S)-3-Hydroxydodecanoyl-CoA. (S)-3-Hydroxydodecanoyl-CoA <=> 2-trans-Dodecenoyl-CoA + H2O (R04170, EC 4.2.1.17). Catalysed by enoyl-CoA hydratase: Saro_0860.
- Decanoyl-CoA => trans-Dec-2-enoyl-CoA. Decanoyl-CoA + FAD <=> trans-Dec-2-enoyl-CoA + FADH2 (R04754, EC 1.3.8.7, 1.3.8.8). Catalysed by acyl-CoA dehydrogenase: Saro_2511, Saro_1705, Saro_0282, Saro_0996, Saro_1221, Saro_3625; long-chain-acyl-CoA dehydrogenase: Saro_0132.
- trans-Dec-2-enoyl-CoA <=> (S)-Hydroxydecanoyl-CoA. (S)-Hydroxydecanoyl-CoA <=> trans-Dec-2-enoyl-CoA + H2O (R04744, EC 4.2.1.17). Catalysed by enoyl-CoA hydratase: Saro_0860.
- Octanoyl-CoA => trans-Oct-2-enoyl-CoA. Octanoyl-CoA + FAD <=> trans-Oct-2-enoyl-CoA + FADH2 (R03777, EC 1.3.8.7, 1.3.8.8). Catalysed by acyl-CoA dehydrogenase: Saro_2511, Saro_1705, Saro_0282, Saro_0996, Saro_1221, Saro_3625; long-chain-acyl-CoA dehydrogenase: Saro_0132.
- trans-Oct-2-enoyl-CoA <=> (S)-3-Hydroxyoctanoyl-CoA. (S)-3-Hydroxyoctanoyl-CoA <=> trans-Oct-2-enoyl-CoA + H2O (R04746, EC 4.2.1.17). Catalysed by enoyl-CoA hydratase: Saro_0860.
- Hexanoyl-CoA => trans-Hex-2-enoyl-CoA. Hexanoyl-CoA + FAD <=> trans-Hex-2-enoyl-CoA + FADH2 (R04751, EC 1.3.8.7, 1.3.8.8). Catalysed by acyl-CoA dehydrogenase: Saro_2511, Saro_1705, Saro_0282, Saro_0996, Saro_1221, Saro_3625; long-chain-acyl-CoA dehydrogenase: Saro_0132.
- trans-Hex-2-enoyl-CoA <=> (S)-Hydroxyhexanoyl-CoA. (S)-Hydroxyhexanoyl-CoA <=> trans-Hex-2-enoyl-CoA + H2O (R04749, EC 4.2.1.17). Catalysed by enoyl-CoA hydratase: Saro_0860.
- 3-Oxohexanoyl-CoA <=> Butanoyl-CoA + Acetyl-CoA. Acetyl-CoA + Butanoyl-CoA <=> CoA + 3-Oxohexanoyl-CoA (R01177, EC 2.3.1.9). Catalysed by acetyl-CoA C-acetyltransferase: Saro_2306, Saro_2349, Saro_2502, Saro_0809, Saro_1069, Saro_1222, Saro_3766, Saro_3758, Saro_0867.
- Butanoyl-CoA => Crotonoyl-CoA. Butanoyl-CoA + FAD <=> FADH2 + Crotonoyl-CoA (R01175, EC 1.3.8.7). Catalysed by acyl-CoA dehydrogenase: Saro_2511, Saro_1705, Saro_0282, Saro_0996, Saro_1221, Saro_3625.
- Crotonoyl-CoA <=> (S)-3-Hydroxybutanoyl-CoA. (S)-3-Hydroxybutanoyl-CoA <=> Crotonoyl-CoA + H2O (R03026, EC 4.2.1.17). Catalysed by enoyl-CoA hydratase: Saro_0860.
- Acetoacetyl-CoA <=> Acetyl-CoA. 2 Acetyl-CoA <=> CoA + Acetoacetyl-CoA (R00238, EC 2.3.1.9). Catalysed by acetyl-CoA C-acetyltransferase: Saro_2306, Saro_2349, Saro_2502, Saro_0809, Saro_1069, Saro_1222, Saro_3766, Saro_3758, Saro_0867.
- Hexadecanoic acid <=> Palmitoyl-CoA. ATP + Hexadecanoic acid + CoA <=> AMP + Palmitoyl-CoA + Diphosphate (R01280, EC 6.2.1.3). Catalysed by long-chain-fatty-acid---CoA ligase: Saro_0191.
- Glutaryl-CoA => Crotonoyl-CoA. Glutaryl-CoA + FAD <=> FADH2 + Crotonoyl-CoA + CO2 (R02487, EC 1.3.8.6). Catalysed by glutaryl-CoA dehydrogenase: Saro_3419.
- Primary alcohol <=> Aldehyde. Primary alcohol + NAD+ <=> Aldehyde + NADH + H+ (R00623, EC 1.1.1.1). Catalysed by S-(hydroxymethyl)glutathione dehydrogenase / alcohol dehydrogenase: Saro_0874, Saro_0995, Saro_3679; alcohol dehydrogenase, propanol-preferring: Saro_3463.
- Aldehyde <=> Fatty acid. Aldehyde + NAD+ + H2O <=> Fatty acid + NADH + H+ (R00631, EC 1.2.1.3). Catalysed by aldehyde dehydrogenase (NAD+): Saro_1197, Saro_1104, Saro_2938, Saro_3700, Saro_2599, Saro_2801.
- Oxidized rubredoxin => Reduced rubredoxin. 2 Reduced rubredoxin + NAD+ + H+ <=> 2 Oxidized rubredoxin + NADH (R02000, EC 1.18.1.3). Catalysed by 3-phenylpropionate/trans-cinnamate dioxygenase ferredoxin reductase component: Saro_3838, Saro_0216.

Compounds on the reference map, across all species:
CoA; Acetyl-CoA; Aldehyde; Butanoyl-CoA; Palmitoyl-CoA; Fatty acid; Primary alcohol; Acyl-carrier protein; Hexadecanoic acid; Acetoacetyl-CoA; Reduced rubredoxin; Oxidized rubredoxin; Glutarate; Hexadecanal; Glutaryl-CoA; Long-chain fatty acid; 1-Hexadecanol; Crotonoyl-CoA; (S)-3-Hydroxybutanoyl-CoA; Alkane; Lauroyl-CoA; Octanoyl-CoA; Tetradecanoyl-CoA; L-Palmitoylcarnitine; 2-trans-Dodecenoyl-CoA; omega-Hydroxy fatty acid; (R)-3-Hydroxybutanoyl-CoA; alpha-Hydroxy fatty acid; (S)-3-Hydroxyhexadecanoyl-CoA; 3-Oxopalmitoyl-CoA; (S)-3-Hydroxytetradecanoyl-CoA; 3-Oxotetradecanoyl-CoA; (S)-3-Hydroxydodecanoyl-CoA; 3-Oxododecanoyl-CoA; (S)-Hydroxydecanoyl-CoA; 3-Oxodecanoyl-CoA; (S)-3-Hydroxyoctanoyl-CoA; 3-Oxooctanoyl-CoA; (S)-Hydroxyhexanoyl-CoA; 3-Oxohexanoyl-CoA; Hexanoyl-CoA; trans-Hex-2-enoyl-CoA; trans-Hexadec-2-enoyl-CoA; trans-Tetradec-2-enoyl-CoA; Decanoyl-CoA; trans-Dec-2-enoyl-CoA; trans-Oct-2-enoyl-CoA; trans,cis-Lauro-2,6-dienoyl-CoA; cis,cis-3,6-Dodecadienoyl-CoA; Long-chain acyl-[acyl-carrier protein]

Modules complete in this genome:
- beta-Oxidation, acyl-CoA synthesis (M00086)

Related pathways:
- Citrate cycle (TCA cycle); Fatty acid biosynthesis; Glycerolipid metabolism; Glyoxylate and dicarboxylate metabolism; Butanoate metabolism
